Organism: Gallaecimonas pentaromativorans. Proteins placed by automatic annotation (unreviewed entries).

Sub-pathway: FAD from FMN
Step 1 of 1: FAD synthase (EC 2.7.7.2); riboflavin kinase (EC 2.7.1.26). Genes: EDC28_11018 (A0A3N1P2S3)
  FMN + ATP + H(+) = FAD + diphosphate [RHEA:17237]
  riboflavin + ATP = FMN + ADP + H(+) [RHEA:14357]

Pathway: FAD biosynthesis (cofactor biosynthesis) in Gallaecimonas pentaromativorans.
